A KEGG organism pathway
Organism: Oceanicoccus sagamiensis (Prokaryotes > Bacteria > other Gammaproteobacteria > Oceanicoccus)
Projected from a reference pathway through KEGG orthologs, so not all of it need apply to this organism.

[Reaction sequence 1]
1) L-Serine <=> O-Acetyl-L-serine. L-Serine + Acetyl-CoA <=> O-Acetyl-L-serine + CoA (R00586, EC 2.3.1.30). Catalysed by serine O-acetyltransferase: BST96_08845.
2) O-Acetyl-L-serine + Hydrogen sulfide => L-Cysteine. O-Acetyl-L-serine + Hydrogen sulfide <=> L-Cysteine + Acetate (R00897, EC 2.5.1.47). Catalysed by cysteine synthase: BST96_08935, BST96_09230.

[Reaction sequence 2 (genes listed for only part of it)]
1) L-Aspartate => 4-Phospho-L-aspartate. ATP + L-Aspartate <=> ADP + 4-Phospho-L-aspartate (R00480, EC 2.7.2.4). Catalysed by aspartate kinase: BST96_12165.
2) 4-Phospho-L-aspartate => L-Aspartate 4-semialdehyde. L-Aspartate 4-semialdehyde + Orthophosphate + NADP+ <=> 4-Phospho-L-aspartate + NADPH + H+ (R02291, EC 1.2.1.11). Catalysed by aspartate-semialdehyde dehydrogenase: BST96_18620.
3) L-Aspartate 4-semialdehyde <=> L-Homoserine. L-Homoserine + NAD+ <=> L-Aspartate 4-semialdehyde + NADH + H+ (R01773, EC 1.1.1.3). Catalysed by homoserine dehydrogenase: BST96_15520. Alternatively: L-Homoserine + NADP+ <=> L-Aspartate 4-semialdehyde + NADPH + H+ (R01775, EC 1.1.1.3). Catalysed by homoserine dehydrogenase: BST96_15520.
4) L-Homoserine <=> O-Succinyl-L-homoserine. Succinyl-CoA + L-Homoserine <=> CoA + O-Succinyl-L-homoserine (R01777, EC 2.3.1.46). Catalysed by homoserine O-acetyltransferase/O-succinyltransferase: BST96_06130.
5) O-Succinyl-L-homoserine => L-Cystathionine. Reaction R03260. No gene is listed for this step.
6) From the product of step 3: L-Homoserine => O-Phospho-L-homoserine. Reaction R01771. No gene is listed for this step.
7) O-Phospho-L-homoserine => L-Cystathionine. Reaction R13363. No gene is listed for this step.
8) L-Cystathionine => L-Homocysteine. Reaction R01286. No gene is listed for this step.
9) L-Homocysteine => L-Methionine. 5-Methyltetrahydrofolate + L-Homocysteine <=> Tetrahydrofolate + L-Methionine (R00946, EC 2.1.1.13). Catalysed by 5-methyltetrahydrofolate--homocysteine methyltransferase: BST96_16465. Alternatively: 5-Methyltetrahydropteroyltri-L-glutamate + L-Homocysteine <=> Tetrahydropteroyltri-L-glutamate + L-Methionine (R04405, EC 2.1.1.14). Catalysed by 5-methyltetrahydropteroyltriglutamate--homocysteine methyltransferase: BST96_03035.

[Reaction sequence 3 (genes listed for only part of it)]
1) L-Methionine => S-Adenosyl-L-methionine. Orthophosphate + Diphosphate + S-Adenosyl-L-methionine <=> ATP + L-Methionine + H2O (R00177, EC 2.5.1.6). Catalysed by S-adenosylmethionine synthetase: BST96_03050, BST96_06025.
2) S-Adenosyl-L-methionine => S-Adenosyl-L-homocysteine. Reaction R04858. No gene is listed for this step.
3) S-Adenosyl-L-homocysteine => L-Homocysteine. S-Adenosyl-L-homocysteine + H2O <=> Adenosine + L-Homocysteine (R00192, EC 3.13.2.1). Catalysed by adenosylhomocysteinase: BST96_03045, BST96_06030.
4) L-Serine + L-Homocysteine => L-Cystathionine. Reaction R01290. No gene is listed for this step.

[Further reactions]
  5'-Methylthioadenosine => S-Methyl-5-thio-D-ribose 1-phosphate. 5'-Methylthioadenosine + Orthophosphate <=> Adenine + S-Methyl-5-thio-D-ribose 1-phosphate (R01402, EC 2.4.2.28). Catalysed by purine-nucleoside/S-methyl-5'-thioadenosine phosphorylase / adenosine deaminase: BST96_01080.
  S-Methyl-5-thio-D-ribose 1-phosphate <=> S-Methyl-5-thio-D-ribulose 1-phosphate (R04420, EC 5.3.1.23). Catalysed by methylthioribose-1-phosphate isomerase: BST96_11230.
  5'-Methylthioadenosine => 5'-S-Methyl-5'-thioinosine. 5'-Methylthioadenosine + H2O <=> 5'-S-Methyl-5'-thioinosine + Ammonia (R09660, EC 3.5.4.31). Catalysed by 5-methylthioadenosine/S-adenosylhomocysteine deaminase: BST96_13475.
  5'-S-Methyl-5'-thioinosine => S-Methyl-5-thio-D-ribose 1-phosphate. 5'-S-Methyl-5'-thioinosine + Orthophosphate <=> Hypoxanthine + S-Methyl-5-thio-D-ribose 1-phosphate (R09668, EC 2.4.2.44). Catalysed by 5'-methylthioinosine phosphorylase: BST96_16555.
  S-Inosyl-L-homocysteine => S-Adenosyl-L-homocysteine. S-Adenosyl-L-homocysteine + H2O <=> S-Inosyl-L-homocysteine + Ammonia (R00193, EC 3.5.4.28). Catalysed by 5-methylthioadenosine/S-adenosylhomocysteine deaminase: BST96_13475.
  L-Homoserine => O-Acetyl-L-homoserine. Acetyl-CoA + L-Homoserine <=> CoA + O-Acetyl-L-homoserine (R01776, EC 2.3.1.31). Catalysed by homoserine O-acetyltransferase/O-succinyltransferase: BST96_06130.
  2-Oxobutanoate <=> (S)-2-Aminobutanoate. (S)-2-Aminobutanoate + 2-Oxoglutarate <=> 2-Oxobutanoate + L-Glutamate (R10991, EC 2.6.1.42). Catalysed by branched-chain amino acid aminotransferase: BST96_07080.
  (S)-2-Aminobutanoate => gamma-L-Glutamyl-L-2-aminobutyrate. ATP + L-Glutamate + (S)-2-Aminobutanoate <=> ADP + Orthophosphate + gamma-L-Glutamyl-L-2-aminobutyrate (R10993, EC 6.3.2.2). Catalysed by glutamate---cysteine ligase: BST96_05675.
  O-Succinyl-L-homoserine => L-Homocysteine. O-Succinyl-L-homoserine + Hydrogen sulfide <=> L-Homocysteine + Succinate (R01288, EC 2.5.1.-). Catalysed by O-succinylhomoserine sulfhydrylase: BST96_18565.
  3-Sulfino-L-alanine => 3-Sulfinylpyruvate. 3-Sulfino-L-alanine + 2-Oxoglutarate <=> 3-Sulfinylpyruvate + L-Glutamate (R02619, EC 2.6.1.1). Catalysed by aspartate aminotransferase: BST96_07795; aspartate aminotransferase: BST96_14690.
  Mercaptopyruvate => Pyruvate. Mercaptopyruvate + Thioredoxin <=> Hydrogen sulfide + Pyruvate + Thioredoxin disulfide (R03105, EC 2.8.1.2). Catalysed by thiosulfate/3-mercaptopyruvate sulfurtransferase: BST96_03250, BST96_09585.
  L-Cysteine <=> Mercaptopyruvate. L-Cysteine + 2-Oxoglutarate <=> Mercaptopyruvate + Glutamate (R00896, EC 2.6.1.1). Catalysed by aspartate aminotransferase: BST96_07795; aspartate aminotransferase: BST96_14690.
  L-Cysteate <=> 3-Sulfopyruvate. L-Cysteate + 2-Oxoglutarate <=> 3-Sulfopyruvate + L-Glutamate (R02433, EC 2.6.1.1). Catalysed by aspartate aminotransferase: BST96_07795; aspartate aminotransferase: BST96_14690.
  D-Cysteine => Pyruvate. D-Cysteine + H2O <=> Hydrogen sulfide + Ammonia + Pyruvate (R01874, EC 4.4.1.15). Catalysed by D-cysteine desulfhydrase: BST96_19520.
  L-Serine => Dehydroalanine. L-Serine <=> Dehydroalanine + H2O (R00590, EC 4.3.1.17). Catalysed by L-serine dehydratase: BST96_19365.
  O-Phospho-L-serine <=> 3-Phosphonooxypyruvate. O-Phospho-L-serine + 2-Oxoglutarate <=> 3-Phosphonooxypyruvate + L-Glutamate (R04173, EC 2.6.1.52). Catalysed by phosphoserine aminotransferase: BST96_13485.
  3-Phosphonooxypyruvate <=> 3-Phospho-D-glycerate. 3-Phospho-D-glycerate + NAD+ <=> 3-Phosphonooxypyruvate + NADH + H+ (R01513, EC 1.1.1.95). Catalysed by D-3-phosphoglycerate dehydrogenase / 2-oxoglutarate reductase: BST96_05985, BST96_16420.
  O-Phospho-L-serine => L-Cysteine. O-Phospho-L-serine + Hydrogen sulfide <=> L-Cysteine + Orthophosphate (R07274, EC 2.5.1.47). Catalysed by cysteine synthase: BST96_08935, BST96_09230.
  O-Acetyl-L-serine => S-Sulfo-L-cysteine. O-Acetyl-L-serine + Thiosulfate <=> S-Sulfo-L-cysteine + Acetate (R03132, EC 2.5.1.144). Catalysed by S-sulfo-L-cysteine synthase (O-acetyl-L-serine-dependent): BST96_15310.
  (2R)-3-Sulfolactate <=> 3-Sulfopyruvate. (2R)-3-Sulfolactate + NAD+ <=> 3-Sulfopyruvate + NADH + H+ (R07136, EC 1.1.1.37). Catalysed by malate dehydrogenase: BST96_15540.

[Compounds on the reference map, across all species]
S-Adenosyl-L-methionine; S-Adenosyl-L-homocysteine; Pyruvate; L-Alanine; L-Aspartate; Glutathione; Sulfate; L-Serine; L-Methionine; Sulfite; L-Cysteine; 2-Oxobutanoate; L-Homocysteine; 5'-Methylthioadenosine; 3-Phospho-D-glycerate; L-Homoserine; Hydrogen sulfide; Methanethiol; L-Aspartate 4-semialdehyde; L-Cystine; L-Cysteate; 3-Sulfino-L-alanine; D-Cysteine; Mercaptopyruvate; O-Acetyl-L-serine; O-Phospho-L-serine; O-Acetyl-L-homoserine; O-Phospho-L-homoserine; O-Succinyl-L-homoserine; S-Adenosylmethioninamine; 4-Methylthio-2-oxobutanoic acid; 1-Aminocyclopropane-1-carboxylate; L-Homocystine; Thiocysteine; Dehydroalanine; L-Cystathionine; (S)-2-Aminobutanoate; L-Methionine S-oxide; 4-Phospho-L-aspartate; 5-Methylthio-D-ribose; N-Formylmethionine; 3-Phosphonooxypyruvate; S-Inosyl-L-homocysteine; S-Ribosyl-L-homocysteine; S-Methyl-5-thio-D-ribose 1-phosphate; S-Methyl-5-thio-D-ribulose 1-phosphate; Nicotianamine; Aminoacyl-L-methionine; S-Glutathionyl-L-cysteine; 3-Sulfinylpyruvate; 3-Sulfopyruvate; 3-Mercaptolactate; S-Sulfo-L-cysteine; Ethylene; 3-(Methylthio)propanoate; Sulfur dioxide; 1-Deoxy-D-xylulose 5-phosphate; HSO3-; (S)-3-Sulfolactate; (2R)-3-Sulfolactate; 1,2-Dihydroxy-5-(methylthio)pent-1-en-3-one; 2,3-Diketo-5-methylthiopentyl-1-phosphate; 2-Hydroxy-3-keto-5-methylthiopentenyl-1-phosphate; N-Acyl-L-homoserine lactone; 5'-S-Methyl-5'-thioinosine; gamma-L-Glutamyl-L-2-aminobutyrate; Ophthalmate; S-Methyl-1-thio-D-xylulose 5-phosphate

Name of this pathway: Cysteine and methionine metabolism - Oceanicoccus sagamiensis
KEGG pathway osg00270
Class: Metabolism > Amino acid metabolism

Cysteine and methionine are sulfur-containing amino acids. Cysteine is synthesized from serine through different pathways in different organism groups. In bacteria and plants, cysteine is converted from serine (via acetylserine) by transfer of hydrogen sulfide. In animals, methionine-derived homocysteine is used as sulfur source and its condensation product with serine (cystathionine) is converted to cysteine. Cysteine is metabolized to pyruvate in multiple routes. Methionine is an essential amino acid, which animals cannot synthesize. In bacteria and plants, methionine is synthesized from aspartate. S-Adenosylmethionine (SAM), synthesized from methionine and ATP, is a methyl group donor in many important transfer reactions including DNA methylation for regulation of gene expression. SAM may also be used to regenerate methionine in the methionine salvage pathway.

[Modules complete in this genome]
  Cysteine biosynthesis, serine => cysteine (M00021)

[Related pathways]
  Glycolysis / Gluconeogenesis; Alanine, aspartate and glutamate metabolism; Glycine, serine and threonine metabolism; Valine, leucine and isoleucine biosynthesis; Taurine and hypotaurine metabolism; Glutathione metabolism; Pyruvate metabolism; Propanoate metabolism; Pantothenate and CoA biosynthesis; Terpenoid backbone biosynthesis; Sulfur metabolism
